Proteasome - Bombus huntii (Hunt bumble bee)
KEGG pathway bhun03050
Organism: Bombus huntii (Hunt bumble bee) (Eukaryotes > Animals > Insects > Hymenoptera)
The steps and any description are KEGG's general ones. This genome's genes are matched to them by orthology.
Class: Genetic Information Processing > Folding, sorting and degradation

Genes
* Rpn3 (126871643): probable 26S proteasome non-ATPase regulatory subunit 3 [K03033]
* 126872224: 26S proteasome non-ATPase regulatory subunit 9 [K06693]
* Rpn5 (126873240): 26S proteasome non-ATPase regulatory subunit 12 [K03035]
* Rpn6 (126872497): 26S proteasome non-ATPase regulatory subunit 11 [K03036]
* 126863914: 26S proteasome non-ATPase regulatory subunit 6-like [K03037]
* Rpn7 (126868810): 26S proteasome non-ATPase regulatory subunit 6 [K03037]
* Rpn8 (126872266): 26S proteasome non-ATPase regulatory subunit 7 [K03038]
* Rpn9 (126871084): 26S proteasome non-ATPase regulatory subunit 13 [K03039]
* Rpn11 (126864622): 26S proteasome non-ATPase regulatory subunit 14 [K03030]
* Rpn12 (126863515): 26S proteasome non-ATPase regulatory subunit 8 [K03031]
* Sem1 (126864915): 26S proteasome complex subunit SEM1 [K10881]
* Rpn10 (126870745): 26S proteasome non-ATPase regulatory subunit 4 isoform X1 [K03029]
* Rpn1 (126863849): 26S proteasome non-ATPase regulatory subunit 2 [K03028]
* 126869445: 26S proteasome non-ATPase regulatory subunit 2-like [K03028]
* Rpn2 (126867132): 26S proteasome non-ATPase regulatory subunit 1 [K03032]
* Rpn13 (126872526): proteasomal ubiquitin receptor ADRM1-A isoform X1 [K06691]
* Rpt1 (126872658): 26S proteasome regulatory subunit 7 [K03061]
* Rpt2 (126871938): 26S proteasome regulatory subunit 4 [K03062]
* Rpt6 (126863639): 26S proteasome regulatory subunit 8 [K03066]
* Rpt4 (126869456): 26S proteasome regulatory subunit 10B [K03064]
* Rpt5 (126872949): 26S proteasome regulatory subunit 6A-B [K03065]
* Rpt3 (126875321): 26S proteasome regulatory subunit 6B [K03063]
* REG (126872501): proteasome activator complex subunit 3 [K06698]
* 126871619: proteasome activator complex subunit 4-like isoform X1 [K06699]
* 126869385: proteasome subunit alpha type-6-like [K02730; EC 3.4.25.1]
* Prosalpha2 (126873851): proteasome subunit alpha type-2 [K02726; EC 3.4.25.1]
* Prosalpha3 (126871862): proteasome subunit alpha type-4 [K02728; EC 3.4.25.1]
* Prosalpha4 (126871548): proteasome subunit alpha type-7-1 isoform X1 [K02731; EC 3.4.25.1]
* Prosalpha5 (126871607): proteasome subunit alpha type-5 [K02729; EC 3.4.25.1]
* Prosalpha6 (126869662): proteasome subunit alpha type-1 [K02725; EC 3.4.25.1]
* Prosalpha7 (126866113): proteasome subunit alpha type-3 [K02727; EC 3.4.25.1]
* Prosbeta1 (126870848): proteasome subunit beta type-6 [K02738; EC 3.4.25.1]
* Prosbeta2 (126864242): proteasome subunit beta type-7 [K02739; EC 3.4.25.1]
* Prosbeta3 (126872883): proteasome subunit beta type-3 [K02735; EC 3.4.25.1]
* 126863521: proteasome subunit beta type-2-like [K02734; EC 3.4.25.1]
* Prosbeta5 (126867732): proteasome subunit beta type-5 [K02737; EC 3.4.25.1]
* Prosbeta6 (126867714): proteasome subunit beta type-1 [K02732; EC 3.4.25.1]
* Prosbeta7 (126872877): proteasome subunit beta type-4 [K02736; EC 3.4.25.1]
* PI31 (126866681): proteasome inhibitor PI31 subunit [K06700]
* Pomp (126867261): proteasome maturation protein [K11599]
